Organism: Povalibacter uvarum. Proteins placed by automatic annotation (unreviewed entries).

Sub-pathway: 2-dehydro-3-deoxy-D-gluconate from pectin
Step 4 of 5: 5-dehydro-4-deoxy-D-glucuronate isomerase (EC 5.3.1.17). Genes: kduI (HNQ60_001396, A0A841HJV7)
  5-dehydro-4-deoxy-D-glucuronate = 3-deoxy-D-glycero-2,5-hexodiulosonate [RHEA:23896]

Pathway: pectin degradation (glycan metabolism) in Povalibacter uvarum.
